Organism: Amycolatopsis saalfeldensis. Proteins placed by automatic annotation (unreviewed entries).

Sub-pathway: malonyl-CoA from acetyl-CoA
Step 1 of 1: acetyl-CoA carboxytransferase (EC 2.1.3.15). Genes: SAMN04489732_11727 (A0A1H8YHR8)
  N(6)-carboxybiotinyl-L-lysyl-[protein] + acetyl-CoA = N(6)-biotinyl-L-lysyl-[protein] + malonyl-CoA [RHEA:54728]

Pathway: malonyl-CoA biosynthesis (lipid metabolism) in Amycolatopsis saalfeldensis.
